# Secondary metabolism > terpenoids > terpene biosynthesis > triterpenoid synthase

Organism: Gossypium hirsutum
Source: MapMan bin assignment (PLAZA 5.0)

Genes assigned to this bin (22):
- Gohir.A05G116000
- Gohir.D10G041900
- Gohir.A10G041100
- Gohir.D10G200450
- Gohir.D05G116100
- Gohir.D08G026100
- Gohir.D06G190200
- Gohir.D06G190300
- Gohir.D05G116400
- Gohir.D06G190400
- Gohir.D05G360532
- Gohir.A13G207200
- Gohir.A08G015900
- Gohir.D13G211784
- Gohir.A06G102900
- Gohir.A06G183500
- Gohir.D06G190600
- Gohir.D05G042300
- Gohir.D06G111600
- Gohir.D10G164450
- Gohir.D04G034566
- Gohir.A05G115700

Identifier: 9.1.4.3
Parent bin: Secondary metabolism > terpenoids > terpene biosynthesis
